Regulation of pyruvate dehydrogenase (PDH) complex

Organism: Xenopus tropicalis
Source: Reactome R-XTR-204174; GO: regulation of pyruvate decarboxylation to acetyl-CoA (GO:0010510)

Inferred computationally, by protein orthology, from the curated human pathway; names of forms and residue numbers follow that pathway's proteins.

PMID: 12676647

Parent pathway: Regulation of pyruvate metabolism

Steps, following the curated links (steps without a link are placed after those that make their inputs):

Step 1: PDK isozymes phosphorylate PDHC subunit E1
Reaction: 2 ATP + PDH complex => H+ + 2 ADP + p-lipo-PDH
Takes place in: mitochondrial matrix
Catalysed by: PDK isozyme dimers, pyruvate dehydrogenase (acetyl-transferring) kinase activity (EC 2.7.11.2)
Positive regulators: NADH | Ac-CoA
Inhibited by: PYR
Where:
  PDH complex = complex of 6 DLD dimer:2xFAD, 20 lipo-K132,K259-DLAT trimer, 12 PDHX, 22 PDH E1
  DLD dimer:2xFAD = complex of 2 DLD, 2 FAD
  lipo-K132,K259-DLAT trimer = complex of 3 Lipo-K259-DLAT
  Lipo-K259-DLAT: with N6-lipoyl-L-lysine at 259
  PDH E1 = complex of 2 PDHB, 2 PDHA1, 2 Mg2+, 2 K+, 2 TDP
  TDP = thiamine(1+) diphosphate(3-)
  p-lipo-PDH = complex of 20 lipo-K132,K259-DLAT trimer, 6 aKADH E3 dimer, phosphorylated pyruvate dehydrogenase E1 complex, 12 PDHX, 21 PDH E1
  aKADH E3 dimer = complex of 2 DLD:FAD
  DLD:FAD = complex of DLD, FAD
  phosphorylated pyruvate dehydrogenase E1 complex = complex of 2 TDP, PDH E1
  PDK isozyme dimers = any of PDK1 dimer, PDK3 dimer, PDK4 dimer
  PDK1 dimer = complex of 2 PDK1
  PDK3 dimer = complex of 2 PDK3(?-406)
  PDK4 dimer = complex of 2 PDK4(?-411)
  Ac-CoA = acetyl-CoA(4-)
  PYR = pyruvate
PMID: 7499431, 8798399, 15491150, 11485553, 33739396, 37238738, 9405293, 11486000
Follows, from another pathway: DLAT trimer transfers acetyl to CoA (in PDH complex synthesizes acetyl-CoA from PYR)
Next: step 2

Step 2: PDP1,2 dephosphorylate p-lipo-PDH
Reaction: p-lipo-PDH + 2 H2O => 2 Pi + PDH complex
Takes place in: mitochondrial matrix
Catalysed by: PDP1 complex, [pyruvate dehydrogenase (acetyl-transferring)]-phosphatase activity (EC 3.1.3.43)
Positive regulators: Mg2+
Where:
  PDP1 complex = complex of PDP1:2Mg2+, PDPr:FAD
  PDP1:2Mg2+ = complex of PDP1, 2 Mg2+
  PDPr:FAD = complex of PDPR, FAD
PMID: 16574315, 9651365, 15855260, 9395502, 17532339
Next: step 1
Leads on, in another pathway, to: PDH E1 decarboxylates PYR, transferring acetyl to DLAT (in PDH complex synthesizes acetyl-CoA from PYR); DLD dimer dehydrogenates dihydrolipoyl (in PDH complex synthesizes acetyl-CoA from PYR); DLAT trimer transfers acetyl to CoA (in PDH complex synthesizes acetyl-CoA from PYR)

Step 3: SIRT4 cleaves lipoyl from DLAT
Reaction: Lipo-K259-DLAT + NAD + H2O => 2''-O-lipoyl-ADP-D-ribose + NAM + DLAT
Takes place in: mitochondrial matrix
Catalysed by: SIRT4:Zn2+, lipoamidase activity (EC 3.5.1.138)
Where:
  NAM = nicotinamide
  SIRT4:Zn2+ = complex of SIRT4, Zn2+
PMID: 25525879
Follows, from another pathway: DLD dimer dehydrogenates dihydrolipoyl (in PDH complex synthesizes acetyl-CoA from PYR); LDHAL6B reduces PYR to LACT (in Pyruvate metabolism)

Step 4: GSTZ1 dimer dehalogenates DCA
Reaction: DCA + GSH => H+ + Cl- + GS-MCA
Takes place in: mitochondrial matrix
Catalysed by: GSTZ1 dimer, glutathione transferase activity (EC 2.5.1.18)
Positive regulators: GSH
Inhibited by: GS-MCA
Where:
  DCA = dichloroacetate [Guide to Pharmacology:4518]
  GSH = glutathione
  GS-MCA = S-(alpha-chlorocarboxymethyl)glutathione
  GSTZ1 dimer = complex of 2 GSH, 2 GSTZ1
PMID: 9710704, 18096758, 9815194, 18647626, 25079374, 27771434, 21642471, 26850694, 20884751, 11327815, 24637752

Genes (12): dlat, dld, gstz1, pdha1, pdhb, pdhx, pdk1, pdk3, pdk4, pdp1, pdpr, sirt4